Gut microbiome atlas model msp_0064: Benzoate degradation
Organism: unclassified Bacteroidales [Alistipes] sp. CAG:435 (metagenomic species pangenome msp_0064)
7 reactions.
The model file names no subsystems; reactions are grouped by the subsystem or pathway that their identifiers have in BiGG, VMH, KEGG or MetaCyc, so a group may be only a fragment of its pathway.

1. Catechol:oxygen 2,3-oxidoreductase(decyclizing) (rxn00587), EC 1.13.11.2
   O2 + Catechol → H+ + 2-Hydroxymuconic semialdehyde  (cytosol)

2. 2-hydroxymuconic semi-aldehyde (rxn01896), EC 3.7.1.9
   H2O + 2-Hydroxymuconic semialdehyde → Formate + H+ + Oxopent-4-enoate  (cytosol)

3. 4-Carboxymuconolactone carboxy-lyase (rxn02483), EC 4.1.1.44
   H+ + 4-Carboxymuconolactone ⇌ CO2 + 3-oxoadipate-enol-lactone  (cytosol)

4. 2-Hydroxy-2-hydropyrone-4,6-dicarboxylate:NAD+ 6-oxidoreductase (rxn02981), EC 1.2.1.45
   NAD + 2-Hydroxy-2-hydropyrone-4,6-dicarboxylate → NADH + H+ + 2-Pyrone-4,6-dicarboxylate  (cytosol)

5. 2-Hydroxy-2-hydropyrone-4,6-dicarboxylate:NADP+ 6-oxidoreductase (rxn02982), EC 1.2.1.45
   NADP + 2-Hydroxy-2-hydropyrone-4,6-dicarboxylate ⇌ NADPH + H+ + 2-Pyrone-4,6-dicarboxylate  (cytosol)

6. dicarboxylate 3oxoacyl-coa thiolase (c7:0) (rxn03866), EC 2.3.1.-
   CoA + 3-Ketopimelyl-CoA → Acetyl-CoA + Glutaryl-CoA  (cytosol)

7. 2,3-dihydroxybenzenesulfonate 2,3-dioxygenase (rxn07602), EC 1.13.11.2
   H2O + O2 + 3-Sulfocatechol → 2 H+ + Sulfite + 2-Hydroxymuconate  (cytosol)